Pyruvate oxidation in Methylobacter S3L5C

Genome GCF_022788635.1 (Gammaproteobacteria); 5 of 10 orthologous groups present.

- AceF, Pyruvate/2-oxoglutarate dehydrogenase complex, dihydrolipoamide acyltransferase (E2) component (COG0508; EC 2.3.1.12): KKZ03_RS02770 (WP_243219897.1, 436 aa), KKZ03_RS14875 (WP_243217591.1, 414 aa)
  N(6)-[(R)-dihydrolipoyl]-L-lysyl-[protein] + acetyl-CoA = N(6)-[(R)-S(8)-acetyldihydrolipoyl]-L-lysyl-[protein] + CoA
- PorA, Pyruvate:ferredoxin oxidoreductase or related 2-oxoacid:ferredoxin oxidoreductase, alpha subunit (COG0674; EC 1.2.7.1): KKZ03_RS21400 (WP_243218836.1, 1218 aa)
  2 oxidized [2Fe-2S]-[ferredoxin] + pyruvate + CoA = 2 reduced [2Fe-2S]-[ferredoxin] + acetyl-CoA + CO2 + H(+)
- PorB, Pyruvate:ferredoxin oxidoreductase or related 2-oxoacid:ferredoxin oxidoreductase, beta subunit (COG1013; EC 1.2.7.1): KKZ03_RS21400 (WP_243218836.1, 1218 aa)
  2 oxidized [2Fe-2S]-[ferredoxin] + pyruvate + CoA = 2 reduced [2Fe-2S]-[ferredoxin] + acetyl-CoA + CO2 + H(+)
- PorG, Pyruvate:ferredoxin oxidoreductase or related 2-oxoacid:ferredoxin oxidoreductase, gamma subunit (COG1014; EC 1.2.7.1): KKZ03_RS21400 (WP_243218836.1, 1218 aa)
  2 oxidized [2Fe-2S]-[ferredoxin] + pyruvate + CoA = 2 reduced [2Fe-2S]-[ferredoxin] + acetyl-CoA + CO2 + H(+)
- AceE, Pyruvate dehydrogenase complex, dehydrogenase (E1) component (COG2609; EC 1.2.4.1): KKZ03_RS02765 (WP_243219896.1, 892 aa)
  N(6)-[(R)-lipoyl]-L-lysyl-[protein] + pyruvate + H(+) = N(6)-[(R)-S(8)-acetyldihydrolipoyl]-L-lysyl-[protein] + CO2
Not found in this genome: AcoB (COG0022), AcoA (COG1071), PorD (COG1144), PflD (COG1882), PDC1 (COG3961)
